Organism: Setaria italica
Source: MapMan bin assignment (PLAZA 5.0)

Genes assigned to this bin (2):
- Seita.9G236200
- Seita.9G540300

MapMan bin: Protein homeostasis > ubiquitin-proteasome system > N-degron pathways > Pro/N-degron pathway > GID ubiquitination complex > ubiquitin-conjugating component GID3
Identifier: 19.2.1.3.1.3
Parent bin: Protein homeostasis > ubiquitin-proteasome system > N-degron pathways > Pro/N-degron pathway > GID ubiquitination complex
